One subsystem of Lactobacillus silagincola strain IWT5 (Tjmoutinho/Lactobacillus), a genome-scale metabolic model of Secundilactobacillus silagincola: 25 reactions and 23 genes.
The model file names no subsystems; reactions are grouped by the subsystem or pathway that their identifiers have in BiGG, VMH, KEGG or MetaCyc, so a group may be only a fragment of its pathway.

1. Creatinine iminohydrolase, EC 3.5.4.1, 3.5.4.21
   H2O + H+ + Creatinine <-> NH3 + N-Methylhydantoin  (cytosol)
   Genes: 1714681_._3_._peg_._169

2. 1-Pyrroline-4-hydroxy-2-carboxylate aminohydrolase (decyclizing), EC 3.5.4.22
   NH3 + 2,5-Dioxopentanoate -> H2O + H+ + 1-Pyrroline-4-hydroxy-2-carboxylate  (cytosol)
   Genes: 1714681_._3_._peg_._171

3. gamma-glutamyl-gamma aminobutyric acid dehydrogenase, EC 1.2.1.-
   H2O + NADP + gamma-glutamyl-gamma-butyraldehyde -> NADPH + 2 H+ + gamma-Glutamyl-GABA  (cytosol)
   Genes: 1714681_._3_._peg_._500

4. L-Arginine iminohydrolase, EC 3.5.3.6
   H2O + L-Arginine -> NH3 + Citrulline  (cytosol)
   Genes: (1714681_._3_._peg_._1585 or 1714681_._3_._peg_._99) or (1714681_._3_._peg_._1585 or 1714681_._3_._peg_._99)

5. N2-Acetyl-L-ornithine:2-oxoglutarate aminotransferase, EC 2.6.1.11
   2-Oxoglutarate + N-Acetylornithine <-> L-Glutamate + 2-Acetamido-5-oxopentanoate  (cytosol)
   Genes: 1714681_._3_._peg_._9

6. ATP:L-glutamate 5-phosphotransferase, EC 2.7.2.11
   ATP + L-Glutamate <-> ADP + L-Glutamyl 5-phosphate  (cytosol)
   Genes: 1714681_._3_._peg_._367

7. L-glutamate-5-semialdehyde:NADP+ 5-oxidoreductase (phosphorylating), EC 1.2.1.41
   NADPH + H+ + L-Glutamyl 5-phosphate -> NADP + Phosphate + L-Glutamate5-semialdehyde  (cytosol)
   Genes: 1714681_._3_._peg_._369

8. L-glutamate 5-semialdehyde dehydratase (spontaneous)
   L-Glutamate5-semialdehyde -> H2O + H+ + 1-Pyrroline-5-carboxylate  (cytosol)

9. L-Proline:NADP+ 5-oxidoreductase, EC 1.5.1.2
   NADP + L-Proline <-> NADPH + 2 H+ + 1-Pyrroline-5-carboxylate  (cytosol)
   Genes: 1714681_._3_._peg_._1760

10. L-Proline:NAD+ 5-oxidoreductase, EC 1.5.1.2
   NAD + L-Proline <-> NADH + 2 H+ + 1-Pyrroline-5-carboxylate  (cytosol)
   Genes: 1714681_._3_._peg_._1760

11. Acetyl-CoA:L-glutamate N-acetyltransferase, EC 2.3.1.1
   Acetyl-CoA + L-Glutamate -> CoA + H+ + N-Acetyl-L-glutamate  (cytosol)
   Genes: 1714681_._3_._peg_._11

12. N2-Acetyl-L-ornithine:L-glutamate N-acetyltransferase, EC 2.3.1.35
   L-Glutamate + N-Acetylornithine <-> Ornithine + N-Acetyl-L-glutamate  (cytosol)
   Genes: 1714681_._3_._peg_._11

13. L-ornithine carboxy-lyase (putrescine-forming), EC 4.1.1.17
   Ornithine + H+ -> CO2 + Putrescine  (cytosol)
   Genes: 1714681_._3_._peg_._494

14. L-ornithine ammonia-lyase (cyclizing; L-proline-forming), EC 4.3.1.12
   Ornithine -> NH3 + L-Proline  (cytosol)
   Genes: 1714681_._3_._peg_._716

15. L-Arginine:4-aminobutanoate amidinotransferase, EC 2.1.4.1
   L-Arginine + GABA <-> Ornithine + 4-Guanidinobutanoate  (cytosol)
   Genes: 1714681_._3_._peg_._47

16. Carbamoyl-phosphate:L-ornithine carbamoyltransferase, EC 2.1.3.3
   Ornithine + Carbamoylphosphate -> Phosphate + H+ + Citrulline  (cytosol)
   Genes: 1714681_._3_._peg_._1584 or 1714681_._3_._peg_._98

17. 4-Guanidinobutanoate amidinohydrolase, EC 3.5.3.7
   H2O + 4-Guanidinobutanoate <-> Urea + GABA  (cytosol)
   Genes: 1714681_._3_._peg_._515

18. ATP:N-acetyl-L-glutamate 5-phosphotransferase, EC 2.7.2.8
   ATP + N-Acetyl-L-glutamate <-> ADP + n-acetylglutamyl-phosphate  (cytosol)
   Genes: 1714681_._3_._peg_._10 or 1714681_._3_._peg_._10

19. N-acetyl-L-glutamate-5-semialdehyde:NADP+ 5-oxidoreductase (phosphrylating), EC 1.2.1.38
   NADPH + H+ + n-acetylglutamyl-phosphate -> NADP + Phosphate + 2-Acetamido-5-oxopentanoate  (cytosol)
   Genes: 1714681_._3_._peg_._12

20. 4-Guanidinobutanamide amidohydrolase, EC 3.5.1.4
   H2O + 4-Guanidinobutanamide -> NH3 + 4-Guanidinobutanoate  (cytosol)
   Genes: 1714681_._3_._peg_._434

21. carbamoyl-phosphate:N2-acetyl-L-ornithine carbamoyltransferase, EC 2.1.3.9
   Carbamoylphosphate + N-Acetylornithine -> Phosphate + H+ + N-Acetyl-L-citrulline  (cytosol)
   Genes: 1714681_._3_._peg_._46

22. 4-aminobutanal:NAD+ 1-oxidoreductase, EC 1.2.1.-, 1.2.1.19, 1.2.1.3
   H2O + NAD + 4-Aminobutanal -> NADH + 2 H+ + GABA  (cytosol)
   Genes: 1714681_._3_._peg_._500 or 1714681_._3_._peg_._724

23. rxn05126, EC 1.2.1.-
   H2O + NAD + gamma-glutamyl-gamma-butyraldehyde -> NADH + 2 H+ + gamma-Glutamyl-GABA  (cytosol)
   Genes: 1714681_._3_._peg_._500

24. N2-succinyl-L-arginine iminohydrolase (decarboxylating), EC 2.6.1.69, 3.5.3.23
   2 H2O + 2 H+ + N2-Succinyl-L-arginine -> CO2 + 2 NH3 + N2-Succinyl-L-ornithine  (cytosol)
   Genes: 1714681_._3_._peg_._1585 or 1714681_._3_._peg_._99

25. Urea-1-carboxylate amidohydrolase, EC 3.5.1.54
   H2O + 3 H+ + Allophanate -> 2 CO2 + 2 NH3  (cytosol)
   Genes: 1714681_._3_._peg_._2175 and 1714681_._3_._peg_._2176

Genes: 1714681_._3_._peg_._367, 1714681_._3_._peg_._11, 1714681_._3_._peg_._169, 1714681_._3_._peg_._494, 1714681_._3_._peg_._171, 1714681_._3_._peg_._500, 1714681_._3_._peg_._1585, 1714681_._3_._peg_._99, 1714681_._3_._peg_._716, 1714681_._3_._peg_._9, 1714681_._3_._peg_._434, 1714681_._3_._peg_._515, 1714681_._3_._peg_._10, 1714681_._3_._peg_._1760, 1714681_._3_._peg_._46, 1714681_._3_._peg_._47, 1714681_._3_._peg_._724, 1714681_._3_._peg_._369, 1714681_._3_._peg_._12, 1714681_._3_._peg_._2175, 1714681_._3_._peg_._2176, 1714681_._3_._peg_._1584, 1714681_._3_._peg_._98

Subsystem: Arginine and proline metabolism